A KEGG organism pathway
Organism: Chromobacterium subtsugae (Prokaryotes > Bacteria > Betaproteobacteria > Chromobacterium)
Projected from a reference pathway through KEGG orthologs, so not all of it need apply to this organism.
Only part of this genome's gene assignments is listed here.

Reactions
  Benzoyl phosphate => Benzoate. Benzoyl phosphate + H2O <=> Benzoate + Orthophosphate (R01421, EC 3.6.1.7). Catalysed by acylphosphatase: U6115_10760.

Name of this pathway: Aminobenzoate degradation - Chromobacterium subtsugae
KEGG pathway csut00627
Class: Metabolism > Xenobiotics biodegradation and metabolism
